MapMan bin: Amino acid metabolism > biosynthesis > pyruvate family > pyruvate-derived amino acids > acetolactate synthase complex
Species: Medicago truncatula
Database: MapMan bin assignment (PLAZA 5.0)
Identifier: 4.1.3.2.1
Parent bin: Amino acid metabolism > biosynthesis > pyruvate family > pyruvate-derived amino acids
Child terms with annotated genes: Amino acid metabolism > biosynthesis > pyruvate family > pyruvate-derived amino acids > acetolactate synthase complex > catalytic subunit (3); Amino acid metabolism > biosynthesis > pyruvate family > pyruvate-derived amino acids > acetolactate synthase complex > regulatory subunit (1)

Amino acid metabolism > biosynthesis > pyruvate family > pyruvate-derived amino acids > acetolactate synthase complex > catalytic subunit (3):
- Medtr2g013120
- Medtr2g027220
- Medtr3g099190

Amino acid metabolism > biosynthesis > pyruvate family > pyruvate-derived amino acids > acetolactate synthase complex > regulatory subunit (1):
- Medtr8g088600
